CDP-diacylglycerol degradation in Candidatus Pantoea soli

Class: Phospholipid metabolism. Proteins placed by automatic annotation (unreviewed entries).

Sub-pathway: phosphatidate from CDP-diacylglycerol
Step 1 of 1: CDP-diacylglycerol diphosphatase (EC 3.6.1.26). Genes: D8B20_16855 (A0A518XGX2)
  a CDP-1,2-diacyl-sn-glycerol + H2O = a 1,2-diacyl-sn-glycero-3-phosphate + CMP + 2 H(+) [RHEA:15221]
